One subsystem of AGORA2 Enterococcus faecium ERR2221309, a genome-scale metabolic model of Enterococcus faecium ERR2221309, version 2.01: 3 reactions and 2 genes.

1. Acetylornithine deacetylase, reversible, EC 3.5.1.14, 3.5.1.16
   N(2)-acetyl-L-ornithine + H2O ⇌ Acetate + Ornithine  (cytosol)
   Genes: ERR2221309.contigs.RAST.CDS.2146

2. ornithine carbamoyltransferase, EC 2.1.3.3
   Carbamoyl phosphate + Ornithine ⇌ L-citrulline + H+ + phosphate  (cytosol)
   Genes: ERR2221309.contigs.RAST.CDS.2228

3. L-Glutamate 5-Semialdehyde Dehydratase (Spontaneous)
   L-Glutamate 5-semialdehyde → 1-Pyrroline-5-carboxylate + H2O + H+  (cytosol)

Genes: ERR2221309.contigs.RAST.CDS.2146, ERR2221309.contigs.RAST.CDS.2228

Subsystem: Urea cycle